Organism: Tumebacillus avium AR23208, genome GCF_002162355.1 (Bacilli); 1 of 11 orthologous groups of one pathway present.

- EccE, Type VII secretion system protein EccE (COG6050): CBW65_RS00955 (WP_087455163.1, 106 aa)
Not found in this genome: EccA (COG1223), EccB (COG6049), EccC (COG6062), EspE (COG6052), EspF (COG6053), EspG (COG6054), EspH (COG6055), EspJ (COG6056), EspK (COG6057), EssA (COG6051)

Pathway or system: Type VII secretion system.
